RNA biosynthesis > RNA polymerase II-dependent transcription > transcription elongation > PAF1C transcription initiation and elongation complex > component VIP6/CTR9
Triticum aestivum, MapMan bin assignment (PLAZA 5.0)

Identifier: 15.3.5.1.4
Parent bin: RNA biosynthesis > RNA polymerase II-dependent transcription > transcription elongation > PAF1C transcription initiation and elongation complex

Genes assigned to this bin (4):
LOC123128479 LOC123138363 LOC123145603 TraesCS6B03G0728300
